# Pseudomonas putida ATCC 12633

Carbohydrate-active enzymes of this genome, by CAZy family (locus or protein name [GenBank protein]).
Taxonomy ID: 303
Lineage: cellular organisms; Bacteria; Pseudomonadati; Pseudomonadota; Gammaproteobacteria; Pseudomonadales; Pseudomonadaceae; Pseudomonas; group; Pseudomonas putida
Glycoside Hydrolases (GH) in 29 proteins; GlycosylTransferases (GT) in 46 proteins; Polysaccharide Lyases (PL) in 2 proteins; Carbohydrate Esterases (CE) in 2 proteins; Carbohydrate-Binding Modules (CBM) in 7 proteins

GH3
  NP430_08380 (NagZ) [UUI37893.1]
  NP430_22360 (BglX) [UUI34240.1]
GH8
  NP430_10860 (BcsZ) [UUI37308.1]
GH13
  NP430_12455 (TreS) [UUI37609.1]
  NP430_18520 [UUI33521.1]
  NP430_18485 [UUI33514.1]
  NP430_18515 (TreS) [UUI33520.1]
GH15
  NP430_18450 [UUI33507.1]
GH17
  NP430_06650 [UUI36520.1]
GH17+GT2
  NP430_05875 [UUI36375.1]
GH23
  NP430_05425 (MltF) [UUI36285.1]
  NP430_12815 [UUI37679.1]
  NP430_09440 [UUI37035.1]
  NP430_11395 [UUI37409.1]
  NP430_08310 [UUI36829.1]
GH23+CBM50+CBM50
  NP430_18965 [UUI33602.1]
GH50
  NP430_21785 [UUI34128.1]
GH73
  NP430_20135 (FlgJ) [UUI33827.1]
GH77
  NP430_18480 (MalQ) [UUI33513.1]
GH102
  NP430_25740 [UUI34878.1]
GH103
  NP430_24875 [UUI34710.1]
  NP430_24910 (MltB) [UUI34717.1]
GH148
  NP430_14460 [UUI32753.1]
GH186
  NP430_26025 [UUI34930.1]
GHnc
  NP430_07515 (MltG) [UUI36684.1]
  NP430_24905 [UUI34716.1]
GT2
  NP430_00135 [UUI35295.1]
  NP430_12535 [UUI37625.1]
  NP430_26020 (MdoH) [UUI34929.1]
  NP430_10850 (BcsA) [UUI37306.1]
  NP430_14435 [UUI32748.1]
  NP430_14425 [UUI32746.1]
  NP430_14410 [UUI32743.1]
  NP430_20030 [UUI33807.1]
  NP430_23150 [UUI34390.1]
GT2+GT2+GT2
  NP430_20025 [UUI33806.1]
GT4
  NP430_04320 [UUI36070.1]
  NP430_06960 [UUI36579.1]
  NP430_25590 [UUI34849.1]
  NP430_03175 [UUI35862.1]
  NP430_06980 [UUI36583.1]
  NP430_06915 [UUI36571.1]
  NP430_06955 [UUI36578.1]
  NP430_08275 [UUI36822.1]
  NP430_25565 [UUI34844.1]
  NP430_06910 [UUI36570.1]
  NP430_01935 [UUI35635.1]
  NP430_22540 [UUI34275.1]
  NP430_14415 [UUI32744.1]
GT5
  NP430_18470 (GlgA) [UUI33511.1]
GT9
  NP430_01925 (WaaF) [UUI35633.1]
  NP430_01930 (WaaC) [UUI35634.1]
GT19
  NP430_06000 (LpxB) [UUI36399.1]
GT26
  NP430_14405 [UUI32742.1]
GT28
  NP430_22900 (MurG) [UUI34346.1]
GT30
  NP430_25510 (WaaA) [UUI34833.1]
GT35
  NP430_26100 [UUI34944.1]
GT51
  NP430_26305 [UUI34981.1]
  NP430_03370 (PbpC) [UUI35899.1]
  NP430_26420 (MtgA) [UUI37997.1]
  NP430_23850 (MrcB) [UUI34524.1]
GT73
  NP430_14905 [UUI32838.1]
GT104
  NP430_07210 (EarP) [UUI36628.1]
GT119
  NP430_24915 (RodA) [UUI37985.1]
  NP430_22905 (FtsW) [UUI37967.1]
GT121
  NP430_25555 [UUI34842.1]
GTnc
  NP430_25575 [UUI34846.1]
  NP430_11630 [UUI37452.1]
  NP430_06900 [UUI36568.1]
  NP430_14925 (NrfB) [UUI32842.1]
  NP430_19850 [UUI33772.1]
PL5
  NP430_23180 [UUI34396.1]
PL7
  NP430_16915 [UUI33223.1]
CE4
  NP430_19630 (PuuE) [UUI33728.1]
CE11
  NP430_22870 (LpxC) [UUI34340.1]
CBM48+GH13
  NP430_18495 (GlgX) [UUI33516.1]
  NP430_18510 (GlgB) [UUI33519.1]
  NP430_18475 (TreZ) [UUI33512.1]
CBM50
  NP430_25375 [UUI34806.1]
  NP430_01445 (LysM) [UUI35543.1]
  NP430_06085 [UUI37886.1]